# Protein homeostasis > ubiquitin-proteasome system > ubiquitin-fold protein deconjugation > RUB deconjugation > COP9 signalosome complex > component CSN5

Organism: Triticum turgidum
Source: MapMan bin assignment (PLAZA 5.0)

Genes assigned to this bin (2):
- TRITD2Av1G272880
- TRITD2Bv1G235960

Identifier: 19.2.3.3.1.5
Parent bin: Protein homeostasis > ubiquitin-proteasome system > ubiquitin-fold protein deconjugation > RUB deconjugation > COP9 signalosome complex
